Organism: Hibiscus syriacus. Proteins placed by automatic annotation (unreviewed entries).

Sub-pathway: 4-methyl-5-(2-phosphoethyl)-thiazole from 5-(2-hydroxyethyl)-4-methylthiazole
Step 1 of 1: hydroxyethylthiazole kinase (EC 2.7.1.50). Genes: F3Y22_tig00112347pilonHSYRG00048 (A0A6A2X0E7), F3Y22_tig00112536pilonHSYRG00039 (A0A6A2Y1P5)
  5-(2-hydroxyethyl)-4-methylthiazole + ATP = 4-methyl-5-(2-phosphooxyethyl)-thiazole + ADP + H(+) [RHEA:24212]

Sub-pathway: thiamine diphosphate from thiamine
Step 1 of 1: thiamine diphosphokinase (EC 2.7.6.2). Genes: F3Y22_tig00111280pilonHSYRG00059 (A0A6A2YRV2), F3Y22_tig00110467pilonHSYRG00036 (A0A6A3AIX6)
  thiamine + ATP = thiamine diphosphate + AMP + H(+) [RHEA:11576]

Sub-pathway: thiamine phosphate from 4-amino-2-methyl-5-diphosphomethylpyrimidine and 4-methyl-5-(2-phosphoethyl)-thiazole
Step 1 of 1: thiamine phosphate synthase (EC 2.5.1.3); hydroxymethylpyrimidine kinase (EC 2.7.1.49). Genes: F3Y22_tig00110597pilonHSYRG00587 (A0A6A3A6A1)
  2-(2-carboxy-4-methylthiazol-5-yl)ethyl phosphate + 4-amino-2-methyl-5-(diphosphooxymethyl)pyrimidine + 2 H(+) = thiamine phosphate + CO2 + diphosphate [RHEA:47848]
  4-methyl-5-(2-phosphooxyethyl)-thiazole + 4-amino-2-methyl-5-(diphosphooxymethyl)pyrimidine + H(+) = thiamine phosphate + diphosphate [RHEA:22328]
  2-[(2R,5Z)-2-carboxy-4-methylthiazol-5(2H)-ylidene]ethyl phosphate + 4-amino-2-methyl-5-(diphosphooxymethyl)pyrimidine + 2 H(+) = thiamine phosphate + CO2 + diphosphate [RHEA:47844]
  4-amino-5-hydroxymethyl-2-methylpyrimidine + ATP = 4-amino-2-methyl-5-(phosphooxymethyl)pyrimidine + ADP + H(+) [RHEA:23096]

Pathway: thiamine diphosphate biosynthesis (cofactor biosynthesis) in Hibiscus syriacus.
